Organism: Rattus norvegicus. Proteins placed by automatic annotation (unreviewed entries).

Sub-pathway: glutaryl-CoA from L-lysine
Step 1 of 6: saccharopine dehydrogenase (NAD(+), L-glutamate-forming) (EC 1.5.1.9); saccharopine dehydrogenase (NADP(+), L-lysine-forming) (EC 1.5.1.8). Genes: Aass (D4ACE9)
  L-saccharopine + NAD(+) + H2O = (S)-2-amino-6-oxohexanoate + L-glutamate + NADH + H(+) [RHEA:24520]
  L-saccharopine + NADP(+) + H2O = L-lysine + 2-oxoglutarate + NADPH + H(+) [RHEA:19373]
Step 6 of 6: dihydrolipoyllysine-residue succinyltransferase (EC 2.3.1.61). Genes: Dlst (G3V6P2)
  N(6)-[(R)-dihydrolipoyl]-L-lysyl-[protein] + succinyl-CoA = N(6)-[(R)-S(8)-succinyldihydrolipoyl]-L-lysyl-[protein] + CoA [RHEA:15213]

Not placed at a step:
Other members. Genes: Aass (A0A8I5ZV58)

Pathway: L-lysine degradation via saccharopine pathway (amino-acid degradation) in Rattus norvegicus.
